Organism: Cohnella lubricantis. Proteins placed by automatic annotation (unreviewed entries).

Sub-pathway: ppGpp from GTP
Step 1 of 2: GTP diphosphokinase (EC 2.7.6.5). Genes: H4Q31_09995 (A0A841TBZ7)
  GTP + ATP = guanosine 3'-diphosphate 5'-triphosphate + AMP [RHEA:22088]

Not placed at a step:
Other members. Genes: H4Q31_16220 (A0A841TIT1)

Pathway: ppGpp biosynthesis (purine metabolism) in Cohnella lubricantis.
